Protein homeostasis > proteolysis > metallopeptidase activities > M8-class metalloprotease (Leishmanolysin)
Asparagus officinalis, MapMan bin assignment (PLAZA 5.0)

Identifier: 19.4.5.2
Parent bin: Protein homeostasis > proteolysis > metallopeptidase activities

Genes assigned to this bin (1):
- evm.TU.AsparagusV1_08.1520.V1.1
